Pentose phosphate pathway - Vespa crabro (European hornet)
KEGG pathway vcrb00030
Organism: Vespa crabro (European hornet) (Eukaryotes > Animals > Insects > Hymenoptera)
Genes are placed on KEGG's reference pathway by orthology. The organism may not use every step.
Class: Metabolism > Carbohydrate metabolism

Pentose phosphate pathway (Pentose phosphate cycle) (module M00004, complete in this genome)
Step 1: beta-D-Glucose 6-phosphate => D-Glucono-1,5-lactone 6-phosphate. beta-D-Glucose 6-phosphate + NADP+ <=> D-Glucono-1,5-lactone 6-phosphate + NADPH + H+ (R02736, EC 1.1.1.363, 1.1.1.49). Catalysed by glucose-6-phosphate 1-dehydrogenase: Zw (124427673). Alternatively: beta-D-Glucose 6-phosphate + NAD+ <=> D-Glucono-1,5-lactone 6-phosphate + NADH + H+ (R10907, EC 1.1.1.363). Catalysed by glucose-6-phosphate 1-dehydrogenase: Zw.
Step 2: D-Glucono-1,5-lactone 6-phosphate => 6-Phospho-D-gluconate. D-Glucono-1,5-lactone 6-phosphate + H2O <=> 6-Phospho-D-gluconate (R02035, EC 3.1.1.31). Catalysed by 6-phosphogluconolactonase: Pgls (124428536).
Step 3: 6-Phospho-D-gluconate => D-Ribulose 5-phosphate. 6-Phospho-D-gluconate + NADP+ <=> D-Ribulose 5-phosphate + CO2 + NADPH + H+ (R01528, EC 1.1.1.44). Catalysed by 6-phosphogluconate dehydrogenase: Pgd (124422976). Alternatively: 6-Phospho-D-gluconate + NAD+ <=> D-Ribulose 5-phosphate + CO2 + NADH + H+ (R10221, EC 1.1.1.343). Catalysed by 6-phosphogluconate dehydrogenase: Pgd.
Step 4: D-Ribulose 5-phosphate <=> D-Xylulose 5-phosphate (R01529, EC 5.1.3.1). Catalysed by ribulose-phosphate 3-epimerase: Rpe (124424648).
Step 5: From the product of step 3: D-Ribulose 5-phosphate <=> D-Ribose 5-phosphate. D-Ribose 5-phosphate <=> D-Ribulose 5-phosphate (R01056, EC 5.3.1.6). Catalysed by ribose 5-phosphate isomerase A: Rpi (124425313).
Step 6: D-Ribose 5-phosphate + D-Xylulose 5-phosphate <=> Sedoheptulose 7-phosphate + D-Glyceraldehyde 3-phosphate. Sedoheptulose 7-phosphate + D-Glyceraldehyde 3-phosphate <=> D-Ribose 5-phosphate + D-Xylulose 5-phosphate (R01641, EC 2.2.1.1). Catalysed by transketolase: 124423488.
Step 7: Sedoheptulose 7-phosphate + D-Glyceraldehyde 3-phosphate <=> D-Erythrose 4-phosphate + D-Fructose 6-phosphate (R08575, EC 2.2.1.2). Catalysed by transaldolase: Taldo (124427507).
Step 8: D-Erythrose 4-phosphate + D-Xylulose 5-phosphate <=> D-Fructose 6-phosphate + D-Glyceraldehyde 3-phosphate. D-Fructose 6-phosphate + D-Glyceraldehyde 3-phosphate <=> D-Erythrose 4-phosphate + D-Xylulose 5-phosphate (R01067, EC 2.2.1.1). Catalysed by transketolase: 124423488.
Step 9: D-Fructose 6-phosphate <=> alpha-D-Glucose 6-phosphate. alpha-D-Glucose 6-phosphate <=> D-Fructose 6-phosphate (R13199, EC 5.3.1.9). Catalysed by glucose-6-phosphate isomerase: Pgi (124431139).
Step 10: alpha-D-Glucose 6-phosphate <=> beta-D-Glucose 6-phosphate (R02739, EC 5.3.1.9). Catalysed by glucose-6-phosphate isomerase: Pgi.

Further reactions
  D-Fructose 6-phosphate => D-Fructose 1,6-bisphosphate. ATP + D-Fructose 6-phosphate <=> ADP + D-Fructose 1,6-bisphosphate (R00756, EC 2.7.1.11). Catalysed by 6-phosphofructokinase 1: Pfk (124426359).
  D-Fructose 1,6-bisphosphate <=> D-Glyceraldehyde 3-phosphate. D-Fructose 1,6-bisphosphate <=> Glycerone phosphate + D-Glyceraldehyde 3-phosphate (R01068, EC 4.1.2.13). Catalysed by fructose-bisphosphate aldolase, class I: Ald1 (124424458), 124424459.
  D-Ribose 5-phosphate <=> 5-Phospho-alpha-D-ribose 1-diphosphate. ATP + D-Ribose 5-phosphate <=> AMP + 5-Phospho-alpha-D-ribose 1-diphosphate (R01049, EC 2.7.6.1). Catalysed by ribose-phosphate pyrophosphokinase: Prps (124430765).
  D-Fructose 1,6-bisphosphate => D-Fructose 6-phosphate. D-Fructose 1,6-bisphosphate + H2O <=> D-Fructose 6-phosphate + Orthophosphate (R00762, EC 3.1.3.11). Catalysed by fructose-1,6-bisphosphatase I: fbp (124432637).
  alpha-D-Glucose 6-phosphate <=> beta-D-Fructose 6-phosphate (R02740, EC 5.3.1.9). Catalysed by glucose-6-phosphate isomerase: Pgi.
  D-Glycerate => 2-Phospho-D-glycerate. D-Glycerate + ATP <=> 2-Phospho-D-glycerate + ADP (R08572, EC 2.7.1.165). Catalysed by glycerate 2-kinase: 124424260, 124430210.
  D-Glucose => D-Glucono-1,5-lactone. D-Glucose + Quinone <=> D-Glucono-1,5-lactone + Hydroquinone (R00305, EC 1.1.5.9). Catalysed by glucose 1-dehydrogenase (FAD, quinone): 124422594, 124424529, 124427553, 124427554.
  D-Glucono-1,5-lactone => D-Gluconic acid. D-Glucono-1,5-lactone + H2O <=> D-Gluconic acid (R01519, EC 3.1.1.17). Catalysed by gluconolactonase: 124430669.
  D-Ribose <=> D-Ribose 5-phosphate. ATP + D-Ribose <=> ADP + D-Ribose 5-phosphate (R01051, EC 2.7.1.15). Catalysed by ribokinase: 124426626.
  alpha-D-Ribose 1-phosphate <=> D-Ribose 5-phosphate (R01057, EC 5.4.2.2, 5.4.2.7). Catalysed by phosphoglucomutase: Pgm1 (124429234); phosphoglucomutase / phosphopentomutase: Pgm2a (124424820).
  2-Deoxy-D-ribose 1-phosphate <=> 2-Deoxy-D-ribose 5-phosphate (R02749, EC 5.4.2.7). Catalysed by phosphoglucomutase / phosphopentomutase: Pgm2a.
  2-Deoxy-D-ribose 5-phosphate <=> D-Glyceraldehyde 3-phosphate. 2-Deoxy-D-ribose 5-phosphate <=> D-Glyceraldehyde 3-phosphate + Acetaldehyde (R01066, EC 4.1.2.4). Catalysed by deoxyribose-phosphate aldolase: Dera (124423770).
  Deoxyribose <=> 2-Deoxy-D-ribose 5-phosphate. 2-Deoxy-D-ribose 5-phosphate + ADP <=> Deoxyribose + ATP (R02750, EC 2.7.1.15). Catalysed by ribokinase: 124426626.

Modules complete in this genome
  Pentose phosphate pathway (Pentose phosphate cycle) (M00004)
  PRPP biosynthesis, ribose-5P => PRPP (M00005)
  Pentose phosphate pathway, oxidative phase, glucose-6P => ribulose-5P (M00006)
  Pentose phosphate pathway, non-oxidative phase, fructose-6P => ribose-5P (M00007)
